Roseitalea-porphyridii (paromita98/RECONSTRUCTION-OF-GENOME-SCALE-METABOLIC-MODEL): L-tyrosine degradation III
Organism: Roseitalea porphyridii
22 reactions and 5 genes.

reaction | equation | compartment | EC | gene rule | PMID
rxn00483_c0: L-Tryptophan:2-oxoglutarate aminotransferase | 2-Oxoglutarate + L-Tryptophan <=> L-Glutamate + Indolepyruvate | cytosol | 2.6.1.1, 2.6.1.57, 2.6.1.27 | NZ_CP036532_1_2778055_2776880 or NZ_CP036532_1_3059299_3058163 | -
rxn00493_c0: L-Phenylalanine:2-oxoglutarate aminotransferase | 2-Oxoglutarate + L-Phenylalanine <=> L-Glutamate + Phenylpyruvate | cytosol | 2.6.1.1, 2.6.1.57, 2.6.1.27 | NZ_CP036532_1_2003136_2001997 or NZ_CP036532_1_2778055_2776880 or NZ_CP036532_1_3059299_3058163 | -
rxn01947_c0: 5-Hydroxy-L-tryptophan:2-oxoglutarate aminotransferase | 2-Oxoglutarate + 5-Hydroxy-L-tryptophan <=> L-Glutamate + 5-Hydroxyindolepyruvate | cytosol | 2.6.1.1, 2.6.1.57, 2.6.1.27 | NZ_CP036532_1_2778055_2776880 or NZ_CP036532_1_3059299_3058163 | -
rxn00491_c0: L-phenylalanine:pyruvate aminotransferase | Pyruvate + L-Phenylalanine <=> L-Alanine + Phenylpyruvate | cytosol | 2.6.1.58 | - | -
rxn16114_c0: L-tyrosine:pyruvate aminotransferase | Pyruvate + L-Tyrosine <=> L-Alanine + p-hydroxyphenylpyruvate | cytosol | 2.6.1.58 | - | -
rxn00543_c0: Ethanol:NAD+ oxidoreductase | NAD + Ethanol <=> H+ + NADH + Acetaldehyde | cytosol | 1.1.1.1 | NZ_CP036532_1_1157772_1158878 | -
rxn00763_c0: Glycerol:NAD+ oxidoreductase | NAD + Glycerol <=> H+ + NADH + D-Glyceraldehyde | cytosol | 1.1.1.1 | NZ_CP036532_1_1157772_1158878 | -
rxn01530_c0: Retinol:NAD+ oxidoreductase | NAD + Retinol <=> H+ + NADH + Retinal | cytosol | 1.1.1.105 | NZ_CP036532_1_1157772_1158878 or NZ_CP036532_1_3197642_3196818 | -
rxn01710_c0: Propane-1,3-diol:NAD+ 1-oxidoreductase | H+ + NADH + Propanal <=> NAD + Optal | cytosol | 1.1.1.1 | NZ_CP036532_1_1157772_1158878 | -
rxn01902_c0: Phenylethylalcohol:NAD+ oxidoreductase | NAD + 2-phenylethanol <=> H+ + NADH + alpha-Tolualdehyde | cytosol | 1.1.1.1 | NZ_CP036532_1_1157772_1158878 | -
rxn02996_c0: 4-Hydroxyphenylethanol:NAD+ oxidoreductase | NAD + Tyrosol <=> H+ + NADH + 4-Hydroxyphenylacetaldehyde | cytosol | 1.1.1.1 | NZ_CP036532_1_1157772_1158878 | -
rxn03282_c0: rxn03282 | NAD + 5beta-Cholestane-3alpha,7alpha,26-triol <=> H+ + NADH + 3alpha,7alpha-Dihydroxy-5beta-cholestan-26-al | cytosol | 1.1.1.1 | NZ_CP036532_1_1157772_1158878 | -
rxn03333_c0: 3,4-Dihydroxyphenylethyleneglycol:NAD+ oxidoreductase | NAD + 3,4-Dihydroxyphenylethyleneglycol <=> H+ + NADH + 3,4-Dihydroxymandelaldehyde | cytosol | 1.1.1.1 | NZ_CP036532_1_1157772_1158878 | -
rxn03955_c0: 3-Methylbutanol:NAD(P) oxidoreductase | NAD + Isoamyl alcohol <=> H+ + NADH + 3-Methylbutanal | cytosol | 1.1.1.1 | NZ_CP036532_1_1157772_1158878 | -
rxn04726_c0: 1-hydroxymethylnaphthalene:NAD+ oxidoreductase | NAD + 1-Naphthalenemethanol <=> H+ + NADH + 1-Naphthaldehyde | cytosol | 1.1.1.1 | NZ_CP036532_1_1157772_1158878 | -
rxn04736_c0: (2-naphthyl)methanol:NAD+ oxidoreductase | NAD + (2-Naphthyl)methanol <=> H+ + NADH + 2-Naphthaldehyde | cytosol | 1.1.1.1 | NZ_CP036532_1_1157772_1158878 | -
rxn04908_c0: Trichloroethanol:NAD+ oxidoreductase | H+ + NADH + Chloral hydrate => H2O + NAD + Trichloroethanol | cytosol | 1.1.1.1 | NZ_CP036532_1_1157772_1158878 | -
rxn11809_c0: alcophosphamide:NAD+ oxidoreductase | H+ + NADH + Aldophosphamide <=> NAD + Alcophosphamide | cytosol | 1.1.1.1 | NZ_CP036532_1_1157772_1158878 | -
rxn11834_c0: 2-phenyl-1,3-propanediol monocarbamate:NAD+ oxidoreductase | NAD + 2-Phenyl-1,3-propanediol monocarbamate <=> H+ + NADH + 3-Carbamoyl-2-phenylpropionaldehyde | cytosol | 1.1.1.1 | NZ_CP036532_1_1157772_1158878 | -
rxn11838_c0: 4-hydroxy-5-phenyltetrahydro-1,3-oxazin-2-one:NAD+ oxidoreductase | NAD + 4-Hydroxy-5-phenyltetrahydro-1,3-oxazin-2-one <=> H+ + NADH + 5-Phenyl-1,3-oxazinane-2,4-dione | cytosol | 1.1.1.1 | NZ_CP036532_1_1157772_1158878 | -
rxn14054_c0: trans-3-Chloro-2-propene-1-ol:NAD+ oxidoreductase | NAD + trans-3-Chloro-2-propene-1-ol <=> H+ + NADH + 3-Chloroallyl aldehyde | cytosol | 1.1.1.1 | NZ_CP036532_1_1157772_1158878 | -
rxn14089_c0: cis-3-Chloro-2-propene-1-ol:NAD+ oxidoreductase | NAD + cis-3-Chloro-2-propene-1-ol <=> H+ + NADH + cis-3-Chloroallyl aldehyde | cytosol | 1.1.1.1 | NZ_CP036532_1_1157772_1158878 | -